Glutathione biosynthesis in Duganella callida

Class: Sulfur metabolism. Proteins placed by automatic annotation (unreviewed entries).

Sub-pathway: glutathione from L-cysteine and L-glutamate
Step 1 of 2: glutamate--cysteine ligase (EC 6.3.2.2). Genes: gshA (E4L98_07530, A0A4Y9SL67)
  L-cysteine + L-glutamate + ATP = gamma-L-glutamyl-L-cysteine + ADP + phosphate + H(+) [RHEA:13285]
Step 2 of 2: glutathione synthase (EC 6.3.2.3). Genes: gshB (E4L98_15065, A0A4Y9SGK3)
  gamma-L-glutamyl-L-cysteine + glycine + ATP = glutathione + ADP + phosphate + H(+) [RHEA:13557]
